Tetrahydrofolate biosynthesis I

Organism: Nicotiana attenuata
Source: Plant Reactome R-NAT-1119265; GO: tetrahydrofolate biosynthetic process (GO:0046654)

Inferred computationally, by protein orthology, from the curated rice pathway; names of forms and residue numbers follow that pathway's proteins.

Parent pathway: Cofactor biosyntheses

Steps, following the curated links (steps without a link are placed after those that make their inputs):

Reaction 1: dihydroneopterin aldolase
dihydroneopterin -> glycolaldehyde + 6-hydroxymethyl-dihydropterin
Compartment: cytosol
Catalysed by: FOLB1, dihydroneopterin aldolase activity (EC 4.1.2.25)
Where:
  dihydroneopterin = 7,8-dihydroneopterin
Leads to: step 2

Reaction 2: 2-amino-4-hydroxy-6-hydroxymethyldihydropteridine pyrophosphokinase
6-hydroxymethyl-dihydropterin + ATP -> 2-amino-4-hydroxy-6-hydroxymethyl-7,8-dihydropteridine diphosphate + AMP
Compartment: cytosol
Catalysed by: Homologues of folic acid synthesis protein (LOC_OS07G42632.1), 2-amino-4-hydroxy-6-hydroxymethyldihydropteridine diphosphokinase activity (EC 2.7.6.3)
Where:
  2-amino-4-hydroxy-6-hydroxymethyl-7,8-dihydropteridine diphosphate = (2-amino-4-hydroxy-7,8-dihydropteridin-6-yl)methyl trihydrogen diphosphate
  Homologues of folic acid synthesis protein (LOC_OS07G42632.1) = any of LOC109209500, LOC109208294
Leads to: step 3

Reaction 3: Dihydropteroate synthase
ABENZ + 2-amino-4-hydroxy-6-hydroxymethyl-7,8-dihydropteridine diphosphate -> 7,8-dihydropteroate + PPi
Compartment: cytosol
Catalysed by: dihydropteroate synthase, dihydropteroate synthase activity (EC 2.5.1.15)
Where:
  ABENZ = 4-aminobenzoic acid
  7,8-dihydropteroate = 7,8-dihydropteroic acid
  dihydropteroate synthase = any of Homologues of folic acid synthesis protein (LOC_OS07G42632.1), Homologues of vacuolar protein-sorting protein bro1 (LOC_OS10G35250.1)
  Homologues of vacuolar protein-sorting protein bro1 (LOC_OS10G35250.1) = any of LOC109216960, LOC109240492

Reaction 4: dihydrofolate reductase
DHF + NADPH + H+ -> NADP+ + THF
Compartment: cytosol
Catalysed by: Homologues of bifunctional dihydrofolate reductase-thymidylate synthase (LOC_OS12G26060.1), dihydrofolate reductase activity (EC 1.5.1.3)
Where:
  DHF = dihydrofolate(2-)
  THF = (6S)-5,6,7,8-tetrahydrofolate(2-)
  Homologues of bifunctional dihydrofolate reductase-thymidylate synthase (LOC_OS12G26060.1) = any of DRTS_0, DRTS_1
Leads on, in another pathway, to: folylpolyglutamate synthetase (in Folate polyglutamylation I); tetrahydrofolate synthase (in Tetrahydrofolate biosynthesis II); Glycine hydroxymethyltransferase (in Glycine biosynthesis I); Glycine hydroxymethyltransferase II (in Folate polyglutamylation I)

Reaction 5: phosphoribosylglycinamide formyltransferase
10-formyl-THF + PRGA -> N-Formyl-GAR + THF
Compartment: cytosol
Catalysed by: PUR3, phosphoribosylglycinamide formyltransferase activity (EC 2.1.2.2)
Where:
  10-formyl-THF = 10-formyltetrahydrofolate(2-)
  PRGA = N(1)-(5-phospho-beta-D-ribosyl)glycinamide(1-)
  N-Formyl-GAR = N(2)-formyl-N(1)-(5-phospho-beta-D-ribosyl)glycinamide(2-)

Genes (8): DRTS_0, DRTS_1, FOLB1, LOC109208294, LOC109209500, LOC109216960, LOC109240492, PUR3